# Peptidoglycan biosynthesis - Dickeya solani IPO 2222
KEGG pathway dso00550
Organism: Dickeya solani IPO 2222 (Prokaryotes > Bacteria > Enterobacteria > Dickeya)
Projected from a reference pathway through KEGG orthologs, so not all of it need apply to this organism.
Class: Metabolism > Glycan biosynthesis and metabolism

Peptidoglycan is a macromolecule made of long aminosugar strands cross-linked by short peptides. It forms the cell wall in bacteria surrounding the cytoplasmic membrane. The glycan strands are typically comprised of repeating N-acetylglucosamine (GlcNAc) and N-acetylmuramic acid (MurNAc) disaccharides. Each MurNAc is linked to a peptide of three to five amino acid residues. Disaccharide subunits are first assembled on the cytoplasmic side of the bacterial membrane on a polyisoprenoid anchor (lipid I and II). Polymerization of disaccharide subunits by transglycosylases and cross-linking of glycan strands by transpeptidases occur on the other side of the membrane. Bacterial cell wall biosynthesis inhibitors form a major class of antibiotics.

## Reactions
  UDP-N-acetyl-alpha-D-glucosamine => UDP-N-acetyl-3-(1-carboxyvinyl)-D-glucosamine. Phosphoenolpyruvate + UDP-N-acetyl-alpha-D-glucosamine <=> UDP-N-acetyl-3-(1-carboxyvinyl)-D-glucosamine + Orthophosphate (R00660, EC 2.5.1.7). Catalysed by UDP-N-acetylglucosamine 1-carboxyvinyltransferase: A4U42_10715.
  UDP-N-acetyl-3-(1-carboxyvinyl)-D-glucosamine => UDP-N-acetylmuramate. UDP-N-acetylmuramate + NAD+ <=> UDP-N-acetyl-3-(1-carboxyvinyl)-D-glucosamine + NADH + H+ (R03191, EC 1.3.1.98). Catalysed by UDP-N-acetylmuramate dehydrogenase: murB (A4U42_10190).
  UDP-N-acetylmuramate => UDP-N-acetylmuramoyl-L-alanine. ATP + UDP-N-acetylmuramate + L-Alanine <=> ADP + Orthophosphate + UDP-N-acetylmuramoyl-L-alanine (R03193, EC 6.3.2.8). Catalysed by UDP-N-acetylmuramate--alanine ligase: A4U42_05495.
  UDP-N-acetylmuramoyl-L-alanine => UDP-N-acetylmuramoyl-L-alanyl-D-glutamate. ATP + UDP-N-acetylmuramoyl-L-alanine + D-Glutamate <=> ADP + Orthophosphate + UDP-N-acetylmuramoyl-L-alanyl-D-glutamate (R02783, EC 6.3.2.9). Catalysed by UDP-N-acetylmuramoylalanine--D-glutamate ligase: murD (A4U42_05510).
  UDP-N-acetylmuramoyl-L-alanyl-gamma-D-glutamyl-L-lysine + D-Alanyl-D-alanine => UDPMurNAc(oyl-L-Ala-D-gamma-Glu-L-Lys-D-Ala-D-Ala). ATP + UDP-N-acetylmuramoyl-L-alanyl-gamma-D-glutamyl-L-lysine + D-Alanyl-D-alanine <=> ADP + Orthophosphate + UDPMurNAc(oyl-L-Ala-D-gamma-Glu-L-Lys-D-Ala-D-Ala) (R04573, EC 6.3.2.10). Catalysed by UDP-N-acetylmuramoyl-tripeptide--D-alanyl-D-alanine ligase: murF (A4U42_05520).
  UDPMurNAc(oyl-L-Ala-D-gamma-Glu-L-Lys-D-Ala-D-Ala) + di-trans,poly-cis-Undecaprenyl phosphate => MurAc(oyl-L-Ala-D-gamma-Glu-L-Lys-D-Ala-D-Ala)-diphospho-undecaprenol. UDPMurNAc(oyl-L-Ala-D-gamma-Glu-L-Lys-D-Ala-D-Ala) + di-trans,poly-cis-Undecaprenyl phosphate <=> UMP + MurAc(oyl-L-Ala-D-gamma-Glu-L-Lys-D-Ala-D-Ala)-diphospho-undecaprenol (R05629, EC 2.7.8.13). Catalysed by phospho-N-acetylmuramoyl-pentapeptide-transferase: mraY (A4U42_05515).
  MurAc(oyl-L-Ala-D-gamma-Glu-L-Lys-D-Ala-D-Ala)-diphospho-undecaprenol => Undecaprenyl-diphospho-N-acetylmuramoyl-(N-acetylglucosamine)-L-alanyl-gamma-D-glutamyl-L-lysyl-D-alanyl-D-alanine. MurAc(oyl-L-Ala-D-gamma-Glu-L-Lys-D-Ala-D-Ala)-diphospho-undecaprenol + UDP-N-acetyl-alpha-D-glucosamine <=> Undecaprenyl-diphospho-N-acetylmuramoyl-(N-acetylglucosamine)-L-alanyl-gamma-D-glutamyl-L-lysyl-D-alanyl-D-alanine + UDP (R05662, EC 2.4.1.227). Catalysed by UDP-N-acetylglucosamine--N-acetylmuramyl-(pentapeptide) pyrophosphoryl-undecaprenol N-acetylglucosamine transferase: murG (A4U42_05500).
  UDP-N-acetylmuramoyl-L-alanyl-D-glutamate => UDP-N-acetylmuramoyl-L-alanyl-gamma-D-glutamyl-meso-2,6-diaminopimelate. ATP + UDP-N-acetylmuramoyl-L-alanyl-D-glutamate + meso-2,6-Diaminoheptanedioate <=> ADP + Orthophosphate + UDP-N-acetylmuramoyl-L-alanyl-gamma-D-glutamyl-meso-2,6-diaminopimelate (R02788, EC 6.3.2.13). Catalysed by UDP-N-acetylmuramoyl-L-alanyl-D-glutamate--2,6-diaminopimelate ligase: murE (A4U42_05525).
  UDP-N-acetylmuramoyl-L-alanyl-gamma-D-glutamyl-meso-2,6-diaminopimelate + D-Alanyl-D-alanine => UDP-N-acetylmuramoyl-L-alanyl-D-glutamyl-6-carboxy-L-lysyl-D-alanyl-D-alanine. ATP + UDP-N-acetylmuramoyl-L-alanyl-gamma-D-glutamyl-meso-2,6-diaminopimelate + D-Alanyl-D-alanine <=> ADP + Orthophosphate + UDP-N-acetylmuramoyl-L-alanyl-D-glutamyl-6-carboxy-L-lysyl-D-alanyl-D-alanine (R04617, EC 6.3.2.10). Catalysed by UDP-N-acetylmuramoyl-tripeptide--D-alanyl-D-alanine ligase: murF.
  UDP-N-acetylmuramoyl-L-alanyl-D-glutamyl-6-carboxy-L-lysyl-D-alanyl-D-alanine + di-trans,poly-cis-Undecaprenyl phosphate => Undecaprenyl-diphospho-N-acetylmuramoyl-L-alanyl-D-glutamyl-meso-2,6-diaminopimeloyl-D-alanyl-D-alanine. UDP-N-acetylmuramoyl-L-alanyl-D-glutamyl-6-carboxy-L-lysyl-D-alanyl-D-alanine + di-trans,poly-cis-Undecaprenyl phosphate <=> UMP + Undecaprenyl-diphospho-N-acetylmuramoyl-L-alanyl-D-glutamyl-meso-2,6-diaminopimeloyl-D-alanyl-D-alanine (R05630, EC 2.7.8.13). Catalysed by phospho-N-acetylmuramoyl-pentapeptide-transferase: mraY.
  Undecaprenyl-diphospho-N-acetylmuramoyl-L-alanyl-D-glutamyl-meso-2,6-diaminopimeloyl-D-alanyl-D-alanine => Undecaprenyl-diphospho-N-acetylmuramoyl-(N-acetylglucosamine)-L-alanyl-D-glutamyl-meso-2,6-diaminopimeloyl-D-alanyl-D-alanine. Undecaprenyl-diphospho-N-acetylmuramoyl-L-alanyl-D-glutamyl-meso-2,6-diaminopimeloyl-D-alanyl-D-alanine + UDP-N-acetyl-alpha-D-glucosamine <=> Undecaprenyl-diphospho-N-acetylmuramoyl-(N-acetylglucosamine)-L-alanyl-D-glutamyl-meso-2,6-diaminopimeloyl-D-alanyl-D-alanine + UDP (R05032, EC 2.4.1.227). Catalysed by UDP-N-acetylglucosamine--N-acetylmuramyl-(pentapeptide) pyrophosphoryl-undecaprenol N-acetylglucosamine transferase: murG.
  UDP-N-acetyl-3-(1-carboxyvinyl)-D-glucosamine => UDP-N-acetylmuramate. UDP-N-acetylmuramate + NADP+ <=> UDP-N-acetyl-3-(1-carboxyvinyl)-D-glucosamine + NADPH + H+ (R03192, EC 1.3.1.98). Catalysed by UDP-N-acetylmuramate dehydrogenase: murB.
  D-Alanine <=> D-Alanyl-D-alanine. ATP + 2 D-Alanine <=> ADP + Orthophosphate + D-Alanyl-D-alanine (R01150, EC 6.3.2.4). Catalysed by D-alanine-D-alanine ligase: A4U42_12860.
  trans,trans-Farnesyl diphosphate => di-trans,poly-cis-Undecaprenyl diphosphate. trans,trans-Farnesyl diphosphate + 8 Isopentenyl diphosphate <=> di-trans,poly-cis-Undecaprenyl diphosphate + 8 Diphosphate (R06447, EC 2.5.1.31). Catalysed by undecaprenyl diphosphate synthase: A4U42_13985.
  di-trans,poly-cis-Undecaprenyl diphosphate => di-trans,poly-cis-Undecaprenyl phosphate. di-trans,poly-cis-Undecaprenyl diphosphate + H2O <=> di-trans,poly-cis-Undecaprenyl phosphate + Orthophosphate (R05627, EC 3.6.1.27). Catalysed by undecaprenyl-diphosphatase: A4U42_04670.

## Other genes on the map
  mtgA (A4U42_10800): monofunctional biosynthetic peptidoglycan transglycosylase [K03814; EC 2.4.99.28]
  mrcA (A4U42_07165): carboxypeptidase/penicillin-binding protein 1A [K05366; EC 2.4.99.28, 3.4.16.4]
  mrcB (A4U42_03545): penicillin-binding protein 1B [K05365; EC 2.4.99.28, 3.4.16.4]
  A4U42_05505: cell division protein FtsW [K03588; EC 2.4.99.28]
  A4U42_15055: rod shape-determining protein RodA [K05837; EC 2.4.99.28]
  A4U42_15060: penicillin-binding protein 2 [K05515; EC 3.4.16.4]
  A4U42_05530: cell division protein FtsI [K03587; EC 3.4.16.4]
  A4U42_16275: peptidoglycan synthase [K03587; EC 3.4.16.4]
  A4U42_15045: D-alanyl-D-alanine carboxypeptidase [K07258; EC 3.4.16.4]
  A4U42_18355: D-alanyl-D-alanine carboxypeptidase [K07258; EC 3.4.16.4]
  A4U42_12225: serine-type D-Ala-D-Ala carboxypeptidase [K07259; EC 3.4.16.4, 3.4.21.-]
